Organism: Christiangramia fulva. Proteins placed by automatic annotation (unreviewed entries).

Other members. Genes: C7S20_11130 (A0A2R3Z688)

Pathway: dimethylallyl diphosphate biosynthesis (isoprenoid biosynthesis) in Christiangramia fulva.
